Phosphatidylethanolamine biosynthesis in Charadrius vociferus

Class: Phospholipid metabolism. Proteins placed by automatic annotation (unreviewed entries).

Other members. Genes: N301_09319 (A0A0A0ABC5), N301_16403 (A0A0A0AQC9)
